Bostr.15697s0281 targets
Boechera stricta, PlantRegMap

Method: promoter motif matches that lie in conserved elements or pass the FunTFBS conservation filter

Targets with a functional binding site (FunTFBS) (56):
Bostr.25993s0225, Bostr.2570s0144, Bostr.19424s0483, Bostr.13158s0217, Bostr.25993s0128, Bostr.26675s0020, Bostr.20903s0031, Bostr.7867s1286, Bostr.29514s0020, Bostr.25463s0253, Bostr.8169s0006, Bostr.22252s0330, Bostr.30275s0486, Bostr.28243s0008, Bostr.10040s0231, Bostr.12659s0110, Bostr.26833s0933, Bostr.10273s0424, Bostr.23794s0121, Bostr.3288s0124, Bostr.15697s0307, Bostr.10273s0132, Bostr.15697s0225, Bostr.5342s0017, Bostr.12659s0396,
Bostr.23794s0294, Bostr.20505s0111, Bostr.20129s0135, Bostr.20903s0001, Bostr.1040s0066, Bostr.20129s0372, Bostr.13129s0443, Bostr.7200s0073, Bostr.19424s0844, Bostr.26959s0083, Bostr.18473s0216, Bostr.7867s0410, Bostr.13158s0218, Bostr.18473s0189, Bostr.23794s0742, Bostr.19046s0066, Bostr.3148s0166, Bostr.28625s0105, Bostr.7867s0466, Bostr.22252s0280, Bostr.15697s0048, Bostr.19424s0793, Bostr.7867s0452, Bostr.10199s0030, Bostr.10273s0381,
Bostr.26527s0375, Bostr.0556s0049, Bostr.26833s0747, Bostr.7867s1115, Bostr.25219s0217, Bostr.6251s0143

Targets with a motif in a conserved element (210):
Bostr.0124s0012, Bostr.0124s0156, Bostr.0556s0177, Bostr.0556s0196, Bostr.0556s0361, Bostr.0556s0402, Bostr.0556s0553, Bostr.0568s0080, Bostr.0568s0083, Bostr.0568s0219, Bostr.0568s0275, Bostr.0568s0392, Bostr.0568s0414, Bostr.0568s0565, Bostr.0697s0112, Bostr.0697s0122, Bostr.0697s0126, Bostr.10040s0234, Bostr.10040s0237, Bostr.10040s0257, Bostr.10058s0038, Bostr.10199s0022, Bostr.10199s0025, Bostr.10273s0261, Bostr.10273s0344,
Bostr.10273s0391, Bostr.10273s0415, Bostr.1040s0009, Bostr.10689s0027, Bostr.11568s0016, Bostr.11793s0014, Bostr.11793s0015, Bostr.11793s0026, Bostr.12302s0125, Bostr.12302s0137, Bostr.12659s0213, Bostr.12659s0227, Bostr.12659s0330, Bostr.12659s0413, Bostr.12722s0013, Bostr.13083s0053, Bostr.13129s0222, Bostr.13129s0339, Bostr.13129s0433, Bostr.13158s0025, Bostr.13175s0052, Bostr.13175s0059, Bostr.13208s0043, Bostr.13208s0054, Bostr.13553s0003,
Bostr.13671s0050, Bostr.13671s0055, Bostr.13671s0151, Bostr.13671s0160, Bostr.13671s0290, Bostr.13671s0317, Bostr.13671s0318, Bostr.13671s0352, Bostr.14419s0066, Bostr.1460s0021, Bostr.1460s0028, Bostr.1460s0029, Bostr.1460s0034, Bostr.1460s0111, Bostr.1460s0143, Bostr.1460s0144, Bostr.15089s0002, Bostr.15654s0012, Bostr.15654s0050, Bostr.15697s0104, Bostr.15697s0355, Bostr.15774s0161, Bostr.15774s0275, Bostr.16335s0031, Bostr.16335s0032,
Bostr.16335s0070, Bostr.18351s0234, Bostr.18351s0241, Bostr.18351s0303, Bostr.18351s0378, Bostr.18473s0092, Bostr.19046s0002, Bostr.19424s0197, Bostr.19424s0286, Bostr.19424s0300, Bostr.19424s0553, Bostr.19424s0694, Bostr.19424s0825, Bostr.19424s0918, Bostr.19424s1140, Bostr.20129s0072, Bostr.20129s0234, Bostr.20129s0316, Bostr.20129s0469, Bostr.20129s0471, Bostr.2021s0105, Bostr.2021s0109, Bostr.2021s0117, Bostr.20505s0076, Bostr.20505s0167,
Bostr.20903s0047, Bostr.20903s0102, Bostr.2128s0096, Bostr.2128s0100, Bostr.22157s0129, Bostr.22252s0199, Bostr.22252s0281, Bostr.23794s0008, Bostr.23794s0297, Bostr.23794s0298, Bostr.23794s0351, Bostr.23794s0471, Bostr.23794s0502, Bostr.23794s0541, Bostr.23794s0603, Bostr.23794s0621, Bostr.23794s0678, Bostr.24513s0085, Bostr.24513s0159, Bostr.25219s0175, Bostr.25219s0276, Bostr.25219s0346, Bostr.25219s0397, Bostr.25219s0529, Bostr.25463s0338,
Bostr.25542s0011, Bostr.25542s0230, Bostr.25570s0016, Bostr.25993s0059, Bostr.25993s0065, Bostr.25993s0126, Bostr.25993s0176, Bostr.25993s0284, Bostr.25993s0285, Bostr.25993s0524, Bostr.25993s0573, Bostr.26326s0002, Bostr.26527s0195, Bostr.26527s0231, Bostr.26675s0016, Bostr.26675s0021, Bostr.26675s0188, Bostr.26833s0081, Bostr.26833s0082, Bostr.26833s0137, Bostr.26833s0236, Bostr.26833s0297, Bostr.26833s0298, Bostr.26833s0385, Bostr.26833s0418,
Bostr.26833s0419, Bostr.26833s0777, Bostr.26833s0842, Bostr.26833s0979, Bostr.26959s0048, Bostr.27895s0070, Bostr.27895s0073, Bostr.27991s0112, Bostr.27991s0160, Bostr.27991s0162, Bostr.28625s0147, Bostr.28625s0233, Bostr.2902s0004, Bostr.2902s0135, Bostr.2902s0357, Bostr.29223s0053, Bostr.29246s0009, Bostr.29246s0011, Bostr.29505s0027, Bostr.29827s0109, Bostr.29827s0217, Bostr.29827s0239, Bostr.2983s0140, Bostr.2983s0192, Bostr.2983s0211,
Bostr.30275s0102, Bostr.30275s0473, Bostr.3053s0017, Bostr.3148s0128, Bostr.3288s0011, Bostr.3288s0017, Bostr.3288s0073, Bostr.3359s0162, Bostr.3640s0079, Bostr.3640s0095, Bostr.3877s0005, Bostr.4824s0006, Bostr.4824s0061, Bostr.4824s0064, Bostr.6251s0036, Bostr.6251s0042, Bostr.6251s0135, Bostr.6251s0159, Bostr.6864s0156, Bostr.7128s0023, Bostr.7128s0470, Bostr.7128s0503, Bostr.7305s0054, Bostr.7867s0150, Bostr.7867s0170,
Bostr.7867s0238, Bostr.7867s0649, Bostr.7867s0800, Bostr.7867s0888, Bostr.7867s1189, Bostr.7867s1348, Bostr.7867s1349, Bostr.8169s0017, Bostr.8819s0088, Bostr.8819s0092
